Path2Models BMID000000141642: Glycerophospholipid metabolism
Organism: Naegleria gruberi strain NEG-M
30 reactions and 28 genes.
The model assigns no subsystems; reactions are grouped by the KEGG pathway of their KEGG reaction, so a group may be only a fragment of its pathway. Arrows are two-way because the pipeline did not curate directions.

1. CDP-diacylglycerol:myo-inositol 3-phosphatidyltransferase, EC 2.7.8.11
   H(+) + CMP + a 1-phosphatidyl-1D-myo-inositol ⇌ myo-inositol + a CDP-diacylglycerol  (intracellular)
   Genes: NAEGRDRAFT_72744

2. CTP:phosphatidate cytidyltransferase, EC 2.7.7.41
   H(+) + diphosphate(3-) + a CDP-diacylglycerol ⇌ H(+) + a 1,2-diacylglycerol-3-phosphate + CTP(3-)  (intracellular)
   Genes: NAEGRDRAFT_70855

3. 1,2-diacyl-sn-glycerol 3-phosphate phosphohydrolase, EC 3.1.3.4, 3.1.3.81
   1,2-diacyl-sn-glycerol + phosphate ⇌ a 1,2-diacylglycerol-3-phosphate + H2O  (intracellular)
   Genes: NAEGRDRAFT_66400 or NAEGRDRAFT_68337

4. acyl-CoA:1-acyl-sn-glycerol-3-phosphate 2-O-acyltransferase, EC 2.3.1.51
   a 1,2-diacylglycerol-3-phosphate + CoA ⇌ 1-acyl-sn-glycerol 3-phosphate + acyl-CoA  (intracellular)
   Genes: NAEGRDRAFT_33112 or NAEGRDRAFT_68665 or NAEGRDRAFT_81823

5. acyl-CoA:sn-glycerol-3-phosphate 1-O-acyltransferase, EC 2.3.1.15
   CoA + 1-acyl-sn-glycerol 3-phosphate ⇌ acyl-CoA + sn-glycerol 3-phosphate(2-)  (intracellular)
   Genes: NAEGRDRAFT_72483 or NAEGRDRAFT_81782

6. Acyl-CoA:glycerone-phosphate O-acyltransferase, EC 2.3.1.42
   CoA + 1-acylglycerone 3-phosphate ⇌ acyl-CoA + glycerone phosphate  (intracellular)
   Genes: NAEGRDRAFT_72483

7. Acyl-CoA:1-acyl-sn-glycero-3-phosphocholine O-acyltransferase, EC 2.3.1.23, 2.3.1.51
   a 1,2-diacyl-sn-glycero-3-phosphocholine + CoA ⇌ acyl-CoA + 1-acylglycerophosphocholine  (intracellular)
   Genes: NAEGRDRAFT_33112 or NAEGRDRAFT_81823

8. Phosphatidylcholine 2-acylhydrolase, EC 3.1.1.4
   H(+) + fatty acid anion + 1-acylglycerophosphocholine ⇌ H(+) + a 1,2-diacyl-sn-glycero-3-phosphocholine + H2O  (intracellular)
   Genes: NAEGRDRAFT_75332

9. Phosphatidylcholine phosphatidohydrolase, EC 3.1.4.4
   H(+) + a 1,2-diacylglycerol-3-phosphate + choline ⇌ a 1,2-diacyl-sn-glycero-3-phosphocholine + H2O  (intracellular)
   Genes: NAEGRDRAFT_30788 or NAEGRDRAFT_76072 or NAEGRDRAFT_78323 or NAEGRDRAFT_78738

10. S-Adenosyl-L-methionine:phosphatidyl-N-dimethylethanolamine N-methyltransferase, EC 2.1.1.16, 2.1.1.71
   H(+) + a 1,2-diacyl-sn-glycero-3-phosphocholine + S-adenosyl-L-homocysteine ⇌ S-adenosyl-L-methionine + phosphatidyl-N,N-dimethylethanolamine  (intracellular)
   Genes: NAEGRDRAFT_4009

11. S-Adenosyl-L-methionine:phosphatidyl-N-methylethanolamine N-methyltransferase, EC 2.1.1.16, 2.1.1.71
   H(+) + S-adenosyl-L-homocysteine + phosphatidyl-N,N-dimethylethanolamine ⇌ S-adenosyl-L-methionine + phosphatidyl-N-methylethanolamine  (intracellular)
   Genes: NAEGRDRAFT_4009

12. S-Adenosyl-L-methionine:phosphatidylethanolamine N-methyltransferase, EC 2.1.1.17
   H(+) + S-adenosyl-L-homocysteine + phosphatidyl-N-methylethanolamine ⇌ S-adenosyl-L-methionine + sn-glycero-3-phosphoethanolamine zwitterion  (intracellular)
   Genes: NAEGRDRAFT_59633

13. L-1-phosphatidylethanolamine:L-serine phosphatidyltransferase, EC 2.7.8.29
   ethanolamine + 3-sn-phosphatidyl-L-serine ⇌ sn-glycero-3-phosphoethanolamine zwitterion + L-serine  (intracellular)
   Genes: NAEGRDRAFT_82113 or NAEGRDRAFT_79922

14. Phosphatidylethanolamine phosphatidohydrolase, EC 3.1.4.4
   H2O + sn-glycero-3-phosphoethanolamine zwitterion ⇌ a 1,2-diacylglycerol-3-phosphate + ethanolamine  (intracellular)
   Genes: NAEGRDRAFT_30788 or NAEGRDRAFT_76072 or NAEGRDRAFT_78323 or NAEGRDRAFT_78738

15. ATP:1,2-diacylglycerol 3-phosphotransferase, EC 2.7.1.107
   H(+) + a 1,2-diacylglycerol-3-phosphate + ADP ⇌ ATP + 1,2-diacyl-sn-glycerol  (intracellular)
   Genes: NAEGRDRAFT_66400 or NAEGRDRAFT_68337

16. CTP:1,2-diacyl-sn-glycerol 3-phosphotransferase, EC 2.7.1.174
   H(+) + a 1,2-diacylglycerol-3-phosphate + CDP ⇌ 1,2-diacyl-sn-glycerol + CTP(3-)  (intracellular)
   Genes: NAEGRDRAFT_66400 or NAEGRDRAFT_68337

17. CTP:choline-phosphate cytidylyltransferase, EC 2.7.7.15
   H(+) + choline phosphate + CTP(3-) ⇌ H(+) + diphosphate(3-) + CDP-choline(1-)  (intracellular)
   Genes: NAEGRDRAFT_3398

18. CTP:ethanolamine-phosphate cytidylyltransferase, EC 2.7.7.14
   H(+) + diphosphate(3-) + CDP-ethanolamine(1-) ⇌ H(+) + phosphoethanolamine + CTP(3-)  (intracellular)
   Genes: NAEGRDRAFT_60866

19. ATP:ethanolamine O-phosphotransferase, EC 2.7.1.82
   H(+) + phosphoethanolamine + ADP ⇌ ethanolamine + ATP  (intracellular)
   Genes: NAEGRDRAFT_29355 or NAEGRDRAFT_69776

20. sn-Glycero-3-phosphoethanolamine glycerophosphohydrolase, EC 3.1.4.2, 3.1.4.46
   H2O + sn-glycero-3-phosphoethanolamine zwitterion ⇌ H(+) + ethanolamine + sn-glycerol 3-phosphate(2-)  (intracellular)
   Genes: NAEGRDRAFT_46919

21. sn-Glycerol-3-phosphate:(acceptor) 2-oxidoreductase, EC 1.1.5.3, 1.1.99.5
   H(+) + sn-glycerol 3-phosphate(2-) + FAD ⇌ H(+) + FADH2 + glycerone phosphate  (intracellular)
   Genes: NAEGRDRAFT_29597 or NAEGRDRAFT_80825

22. sn-Glycero-3-phosphocholine glycerophosphohydrolase, EC 3.1.4.2, 3.1.4.46
   H2O + L-alpha-glycerophosphocholine ⇌ H(+) + sn-glycerol 3-phosphate(2-) + choline  (intracellular)
   Genes: NAEGRDRAFT_46919

23. acyl-CoA:1-acyl-sn-glycero-3-phosphoglycerol O-acyltransferase, EC 2.3.1.-, 2.3.1.51
   CoA + sn-glycerol 3-phosphate(2-) ⇌ acyl-CoA + 1-acyl-sn-glycero-3-phosphoglycerol  (intracellular)
   Genes: NAEGRDRAFT_33112 or NAEGRDRAFT_81823

24. Acyl-CoA:1-acyl-sn-glycero-3-phosphoethanolamine O-acyltransferase, EC 2.3.1.23, 2.3.1.51
   CoA + sn-glycero-3-phosphoethanolamine zwitterion ⇌ acyl-CoA + 1-acyl-sn-glycero-3-phosphoethanolamine  (intracellular)
   Genes: NAEGRDRAFT_33112 or NAEGRDRAFT_81823

25. Phosphatidylethanolamine 2-acylhydrolase, EC 3.1.1.4
   H2O + sn-glycero-3-phosphoethanolamine zwitterion ⇌ H(+) + fatty acid anion + 1-acyl-sn-glycero-3-phosphoethanolamine  (intracellular)
   Genes: NAEGRDRAFT_75332

26. 1-Acyl-sn-glycero-3-phosphocholine acylhydrolase, EC 3.1.1.4, 3.1.1.5
   H2O + 1-acylglycerophosphocholine ⇌ L-alpha-glycerophosphocholine + fatty acid anion  (intracellular)
   Genes: NAEGRDRAFT_59754 or NAEGRDRAFT_63473

27. acyl-CoA:1-acyl-sn-glycero-3-phosphoinositol O-acyltransferase, EC 2.3.1.-, 2.3.1.51
   CoA + a 1-phosphatidyl-1D-myo-inositol ⇌ acyl-CoA + 1-acylglycerophosphoinositol  (intracellular)
   Genes: NAEGRDRAFT_33112 or NAEGRDRAFT_68665 or NAEGRDRAFT_81823

28. R09037, EC 2.3.1.-
   CoA + a cardiolipin ⇌ a monolysocardiolipin + acyl-CoA  (intracellular)
   Genes: NAEGRDRAFT_31186

29. acyl-CoA:1-acyl-sn-glycero-3-phosphoserine O-acyltransferase, EC 2.3.1.-, 2.3.1.51
   CoA + 3-sn-phosphatidyl-L-serine ⇌ 1-acyl-sn-glycero-3-phosphoserine + acyl-CoA  (intracellular)
   Genes: NAEGRDRAFT_33112 or NAEGRDRAFT_81823

30. Phsophatidyl-L-serine carboxy-lyase, EC 4.1.1.65
   H(+) + 3-sn-phosphatidyl-L-serine ⇌ CO(2) + sn-glycero-3-phosphoethanolamine zwitterion  (intracellular)
   Genes: NAEGRDRAFT_79922 or NAEGRDRAFT_82113